(S)-allantoin degradation in Jeotgalicoccus halotolerans

Class: Nitrogen metabolism. Proteins placed by automatic annotation (unreviewed entries).

Sub-pathway: allantoate from (S)-allantoin
Step 1 of 1: allantoinase (EC 3.5.2.5). Genes: allB (DFR63_0899, A0A3E0B3T1)
  (S)-allantoin + H2O = allantoate + H(+) [RHEA:17029]
